Iron-sulfur cluster biosynthesis in Glomus cerebriforme

Class: Cofactor biosynthesis. Proteins placed by automatic annotation (unreviewed entries).

Other members. Genes: C1645_759444 (A0A397T910)
